microRNA family: miR-137-3p (seed UAUUGCU)
Species: Mus musculus
Database: TargetScanHuman 8.0
Description: Members: mmu-miR-137-3p UUAUUGCUUAAGAAUACGCGUAG
Method: default predictions from seed matches in 3' UTRs; a lower score predicts stronger repression; sites lie in this species' sequence aligned to the human 3' UTR, and genes are matched by the human symbol

Cumulative weighted context++ score -0.4 or lower (102):
- Unc79 (unc-79 homolog)
- Dmrt2 (doublesex and mab-3 related transcription factor 2)
- Ap3s1 (adaptor-related protein complex 3, sigma 1 subunit)
- Zfp36l2 (zinc finger protein 36, C3H type-like 2)
- Fmnl2 (formin-like 2)
- Rcor2 (REST corepressor 2)
- Ptpn5 (protein tyrosine phosphatase, non-receptor type 5)
- Mitf (melanogenesis associated transcription factor)
- Appl2 (adaptor protein, phosphotyrosine interaction, PH domain and leucine zipper containing 2)
- Zbtb21 (zinc finger and BTB domain containing 21)
- Ubxn2a (UBX domain protein 2A)
- Atpaf1 (ATP synthase mitochondrial F1 complex assembly factor 1)
- Hk3 (hexokinase 3)
- Sik1 (salt inducible kinase 1)
- Syndig1 (synapse differentiation inducing 1)
- Pradc1 (protease-associated domain containing 1)
- Atat1 (alpha tubulin acetyltransferase 1)
- Dmrt3 (doublesex and mab-3 related transcription factor 3)
- Cxcl12 (C-X-C motif chemokine ligand 12)
- Ppp4r2 (protein phosphatase 4, regulatory subunit 2)
- Tbx18 (T-box18)
- Spata16 (spermatogenesis associated 16)
- Myo1c (myosin IC)
- Neurod4 (neurogenic differentiation 4)
- RP11-181C3.1
- Rapgef5 (Rap guanine nucleotide exchange factor (GEF) 5)
- Zfp710 (zinc finger protein 710)
- Grin2a (glutamate receptor, ionotropic, NMDA2A (epsilon 1))
- Pakap (paralemmin A kinase anchor protein)
- Cnep1r1 (CTD nuclear envelope phosphatase 1 regulatory subunit 1)
- Jdp2 (Jun dimerization protein 2)
- Gramd2b (GRAM domain containing 2B)
- Luzp2 (leucine zipper protein 2)
- Rftn1 (raftlin lipid raft linker 1)
- Whamm (WAS protein homolog associated with actin, golgi membranes and microtubules)
- Inpp5a (inositol polyphosphate-5-phosphatase A)
- Hic1 (hypermethylated in cancer 1)
- Hnrnpdl (heterogeneous nuclear ribonucleoprotein D-like)
- Serp1 (stress-associated endoplasmic reticulum protein 1)
- Lurap1l (leucine rich adaptor protein 1-like)
- Bpifa2 (BPI fold containing family A, member 2)
- Prox1 (prospero homeobox 1)
- Ift20 (intraflagellar transport 20)
- Slc25a5 (solute carrier family 25 (mitochondrial carrier, adenine nucleotide translocator), member 5)
- Kcnab3 (potassium voltage-gated channel, shaker-related subfamily, beta member 3)
- Prdm1 (PR domain containing 1, with ZNF domain)
- St3gal3 (ST3 beta-galactoside alpha-2,3-sialyltransferase 3)
- Shisa9 (shisa family member 9)
- Ube2g1 (ubiquitin-conjugating enzyme E2G 1)
- Rnf138 (ring finger protein 138)
- Zbtb7b (zinc finger and BTB domain containing 7B)
- Kcnmb2 (potassium large conductance calcium-activated channel, subfamily M, beta member 2)
- C11orf87
- Dusp4 (dual specificity phosphatase 4)
- Slc46a3 (solute carrier family 46, member 3)
- Rps13 (ribosomal protein S13)
- Hmgn3 (high mobility group nucleosomal binding domain 3)
- Nrep (neuronal regeneration related protein)
- C21orf91
- C3orf58
- Pdcd6 (programmed cell death 6)
- Raver2 (ribonucleoprotein, PTB-binding 2)
- Gpr137b (G protein-coupled receptor 137B)
- Ncoa2 (nuclear receptor coactivator 2)
- Ccni (cyclin I)
- Sash3 (SAM and SH3 domain containing 3)
- Mapk10 (mitogen-activated protein kinase 10)
- Zc3h3 (zinc finger CCCH type containing 3)
- Tdrd7 (tudor domain containing 7)
- Slc35a4 (solute carrier family 35, member A4)
- Gins2 (GINS complex subunit 2)
- Qki (quaking, KH domain containing RNA binding)
- Prr16 (proline rich 16)
- Slc6a8 (solute carrier family 6 (neurotransmitter transporter, creatine), member 8)
- Klf12 (Kruppel-like transcription factor 12)
- Aldh8a1 (aldehyde dehydrogenase 8 family, member A1)
- Mbtps2 (membrane-bound transcription factor peptidase, site 2)
- Rora (RAR-related orphan receptor alpha)
- C1qtnf12 (C1q and tumor necrosis factor related 12)
- Mettl9 (methyltransferase like 9)
- Lbx1 (ladybird homeobox 1)
- Ppargc1a (peroxisome proliferative activated receptor, gamma, coactivator 1 alpha)
- Ptn (pleiotrophin)
- Ybx1 (Y box protein 1)
- Rwdd4a (RWD domain containing 4A)
- Nt5dc2 (5'-nucleotidase domain containing 2)
- Nxt2 (nuclear transport factor 2-like export factor 2)
- Neurod1 (neurogenic differentiation 1)
- Mpp1 (membrane protein, palmitoylated)
- Swt1 (SWT1 RNA endoribonuclease homolog (S. cerevisiae))
- Aldh1a2 (aldehyde dehydrogenase family 1, subfamily A2)
- Tcf4 (transcription factor 4)
- Klhl10 (kelch-like 10)
- Esrra (estrogen related receptor, alpha)
- Jade1 (jade family PHD finger 1)
- Ca7 (carbonic anhydrase 7)
- Rnf4 (ring finger protein 4)
- Gpr158 (G protein-coupled receptor 158)
- Chordc1 (cysteine and histidine rich domain containing 1)
- Sgcg (sarcoglycan, gamma (dystrophin-associated glycoprotein))
- Pdlim3 (PDZ and LIM domain 3)
- Epha7 (Eph receptor A7)

Score from -0.4 to -0.2 (314):
Abcc9, Abtb1, AC068987.1, Acsl6, Actn2, Acvr1, Adam23, Adamts3, Adcy2, Ahcyl1, Aida, Ankrd28, Arb2a, Arf4, Arid4b, Arl15, Armc1, Atp1b1, B3galt2, Baz1a, Bend3, Bmp2k, Bnip3l, Btaf1, C18orf25,
C2orf91, C6orf47, C9orf169, Cables2, Cacna1h, Cacna1i, Cadps, Caln1, Casp8, Ccdc167, Ccdc85c, Ccng2, Ccny, Ccz1, CCZ1B, Cd2ap, Cd69, Cdc42, Cend1, Chd9, Chga, Chm, Chrm2, Chst10, Chst9,
Cops2, Ctbp1, Ctdsp2, Cttnbp2, Cttnbp2nl, Cxxc4, Cyp2s1, Dennd1a, Dexi, Dgkg, Dhx40, Diras2, Dnajb5, Dsp, Dtx2, Dus2, Dusp1, Dusp5, Dusp8, E2f6, Edil3, Egr2, Ehbp1l1, Eif1, EIF2S3,
Eif4g2, Elovl1, Elovl2, En2, Epha5, Erg, Esrrg, Etfb, Evx2, Ezh2, Fam117b, Fam167a, Fam168a, Fam221b, Fam222b, Fam76b, Fam78a, Fbxl7, Fbxw7, Fgf16, Fgf7, Fhl3, Fkbp1a, Fnbp1l, Fnip1,
Furin, Fxyd6, Gabra1, Gad2, Gde1, Glis2, Glrb, Gltp, Gpam, Gpcpd1, Gpr88, Gprin3, Grhl2, Grm5, Grm7, Gucy1a2, Gulp1, Gxylt1, Hcn2, Hcrt, Hlf, Hmgcll1, Hoxc4, Hoxd10, Htr2c,
Hycc2, Ing2, Insl5, Kank4, Kat2b, Kcnc3, Kcnd2, Kdm1a, Kdm4a, Khdc4, Kiss1, Kit, Klf11, Klhl17, Krt1, Lemd3, Lgi3, Lhfpl2, Lingo2, Lmbr1l, Lonrf3, Lrrc10b, Mafk, Map4k2, Mapkapk2,
Marchf8, Mark3, Mbd6, Mbnl2, Med1, Megf9, Mgll, Mien1, Mlc1, Mlip, Mpc1, Mrgbp, Msi1, Mtdh, Mtf1, Mxd1, Myo1d, Naa20, Nab2, Nabp1, Nat8l, Nbeal2, Nck1, Nckap5, Ncln,
Nefh, Neto1, Nfatc2, Nfib, Nherf2, Nipbl, Nkain1, Nova1, Npc1, Nrg1, Nrxn1, Nucks1, Ogdhl, Otud7b, Oxr1, Oxsr1, Pappa, Paqr3, Pde1b, Pde4d, Pde7a, Pgp, Phf3, Pias2, Pias4,
Pkn2, Pla2g15, Plcb1, Plekha5, Pou6f2, Ppp1r14b, Ppp1r37, Ppp1r7, Pptc7, Prkab1, Prkar2b, Prpf38b, Prrt4, Ptbp1, Ptpn2, Pxn, Rab35, Rac1, Rap2c, Rbm24, Rbm41, Rcan2, Retreg3, Rgs7bp, Rnf141,
Rnf150, Rnf38, Rnf39, Rpgrip1l, Rpl15, Rreb1, Rrm2b, Runx2, Scn8a, Scrt1, Scrt2, Sdr39u1, Septin3, Serpinf1, Sh3bp5, Shisal1, Shroom2, Sik2, Sipa1l2, Slc12a2, Slc17a6, Slc30a4, SLC35E2B, Slc67a1, Slc6a1,
Slc6a9, Slc8a1, Slx4, Snrk, Snx25, Specc1l, Sphk2, Sptlc1, Spty2d1, Src, Srsf6, Ss18, Ssbp3, St13, St18, Stac, Stk40, Syt1, Szrd1, Tada2b, Taf12, Tafa5, Tbc1d19, Tbx3, Tent4a,
Tfap2a, Tlcd4, Tmem229b, Tnxb, Tpbgl, Tpcn1, Tsnax, Tssk6, Tvp23b, Ube2g2, Ube2h, Ube2w, Ube3c, Ugcg, Ugp2, Usf2, Usp28, Vars1, Vash2, Vax1, Vegfc, Vwa5b2, Wbp1l, Wif1, Wnt7a,
Xpo4, Zbtb34, Zbtb37, Zbtb7a, Zc3h6, Zcchc2, Zdhhc1, Zfp217, Zfp385a, Zfp516, Zfp804a, Zfpm2, Zmat4, ZNF804B

Score weaker than -0.2, or not scored (650):
2900026A02Rik Abcd2 Abce1 Abcg4 Abhd13 Abhd2 Abhd6 Acap2 Adcy9 Adgrb3 Ado Adrb1 Aggf1 Ago1 Ago3 Ago4 Agpat3 Ahcyl2 Ahnak Aifm2 Akt2 Alpk3 Alx4 Amd1 Ammecr1
Angptl2 Ankrd12 Ankrd13a Ankrd33b Ankrd44 Ankrd52 Ano8 Ap1g1 Aqp2 Arf6 Arhgap44 Arhgap5 Arhgef18 Ark2c Ash1l Asph Asxl2 Atg14 Atoh8 Atp10a Atp11b Atp2a2 Atp2b2 Atxn1 Atxn1l
Atxn7 Azin1 B3galnt2 B3galt5 B4galt5 Bach1 Bach2 Baz2a Bbx Bcl11b Bcor Bcorl1 Bcr Bdp1 Bhlhe22 Bicral Blzf1 Bmp7 Brd1 Brsk2 Brwd3 Bsn Btbd1 Bysl C11orf57
C16orf45 C16orf52 C16orf72 C19orf26 C2cd2 C9orf114 Cacna1c Cacna1d Cacna1g Cadm2 Cadps2 Calcoco1 Cald1 Calm3 Capn2 Castor2 Ccn4 Cd83 Cdc37l1 Cdc42bpa Cdc42ep2 Cdca7l Cdh11 Cdh12 Cdh20
Cdk6 Celf2 Cep128 Cep170 Cerk Cfl2 Chd1 Chd7 Chic1 Chic2 Chrm3 Clasp2 Cldn11 Clec16a Cnot6l Cnst Col19a1 Cox10 Cpeb3 Cplx1 Cpne8 Cpsf6 Creb5 Crkl Csdc2
Cse1l Csmd1 Csmd3 Csnk1a1 Csnk1g3 Csnk2a1 Ctdspl Ctsf Cul3 Cul4a Cxadr Cyb5r4 Daam1 Dab2ip Dag1 Dbn1 Dcaf8 Dcbld2 Dcdc2a Dclk2 Dcp1a Dcun1d1 Dcun1d3 Ddi2 Ddx3x
Ddx3y Dennd4b Desi1 Desi2 Dip2c Dis3 Dmxl1 Dnajb1 Dnajb12 Dnajc10 Dnal1 Dnlz Dnmt3a Dpp8 Dr1 Dscaml1 Dstyk Dusp10 Eaf1 Ebag9 Efcab14 Efhc2 Efna2 Efna3 Efr3a
Eif3j1 Elavl3 Elfn2 Elmod2 Emcn Eml3 Eml6 Enho Entpd7 Epc2 Epha4 Epha8 Eps8 Erbb4 Erbin Exo1 Fam135b Fam20c Fam3c Fam47e Fam81a Fam98a Fat3 Fbn2 Fbxo33
Fgd4 Fgf11 Fgf5 Fhip2b Fkbp4 Fli1 Fndc5 Fnip2 Foxn3 Foxp1 Frmpd3 Frs2 Fry Fstl1 Fut9 Fzd8 Gabbr2 Galnt1 Gca Gdap2 Gdf6 Gfpt1 Gigyf1 Gipc1 Gjc1
Glce Gm2a Gnat1 Golga3 Gorasp2 Gpatch8 Gpr26 Gprc5a Gramd4 Greb1 Gria1 Grid2 Grip1 Grk6 Grm2 Gsk3b Gtf2a1 Gtpbp10 H3f3b Hacl2 Hcn3 Hdx Herpud2 Hip1r Hipk2
Hmbox1 Hnrnpa3 Hnrnpu Hook1 Hoxa3 Hoxc8 Hoxd11 Htt Ibtk Idh1 Igfbp5 Iglon5 Ikzf1 Ikzf4 Ikzf5 Il1rapl1 Impa2 Inafm1 Insig1 Insr Insyn2b Ints2 Irs2 Ism2 Ist1
Itga5 Itga9 Itprid2 Jade2 Jag1 Jakmip2 Jmy Kcna1 Kcna2 Kcnb1 Kcnc1 Kcnd1 Kcnj3 Kctd12 Kctd8 Kdm2a Kdm5b Kdm7a KIAA1147 KIAA1958 Kif3b Klf15 Klf2 Klf4 Klf7
Klhl15 Klhl28 Klhl3 Kmt2a Kpnb1 Lats2 Lbh Lcor Lcp2 Ldlrad4 Limch1 Lmtk2 Lratd1 Lrp12 Lrp6 Lrrc20 Lrrn3 Luzp1 Lzic Lzts3 Maf Maml1 Man2a1 Map2k4 Map3k1
Mapk8 Marchf7 Marchf9 Mark1 Max Mbd2 Mboat2 Med14 Mef2a Megf11 Mgat5b Mgrn1 Mia3 Mid2 Mier3 Mims2 Minar1 Msantd2 Msi2 Mtmr4 Mtus1 Mtus2 Myo1b Myt1l Naa15
Naa25 Naa50 Nacc2 Nat10 Nbea Ncoa1 Ncoa3 Ndst1 Necab3 Necap1 Nectin1 Negr1 Neurod2 Nf1 Nfasc Nfatc1 Nfia Nfix Nkpd1 Notch1 Nova2 Nr3c1 Nr3c2 Nrg2 Nrg3
Nrp1 Nrxn3 Nsf Nsg1 Nsun3 Nudcd3 Nutf2 Onecut2 Osbp2 Oser1 Otud4 Otud7a Padi2 Pafah1b2 Pag1 Paip1 Pak2 Pak3 Pals2 Panx2 Parp8 Pax5 Paxbp1 Pde10a Pde3a
Pde4a Pdgfra Pds5a Pdzd2 Pex3 Phf20 Phlpp2 Phtf2 Pik3ca Pik3r3 Pip4k2c Pip4p2 Pip5kl1 Pitpna Pitpnm2 Plag1 Plekha7 Plekho2 Plk2 Plppr4 Plxdc2 Plxna2 Plxna3 Plxnb2 Polr2c
Ppargc1b Ppic Ppm1e Ppp1cb Ppp1r16b Ppp1r9a Ppp2r5c Ppp4r3a Ppp5c Ppp6c Prdm16 Prickle1 Prkaa1 Prkab2 Prkd3 Prob1 Psd2 Ptchd4 Ptgfrn Ptp4a3 Ptpn3 Ptpn4 Ptprd Ptrh2 Purb
Pwwp2a Pygo1 Qser1 Rab11b Rab8a Ranbp2 Ranbp9 Rassf8 Rbm12 Rbm27 Rbms3 Rbpj Rell2 Rfx7 Rhobtb1 Ric1 Ric8b Rictor Rimklb Rims3 Rims4 Rmnd5a Rnf157 Rnf180 RP6-24A23.6
Rragd Rsbn1 Ryr2 Ryr3 Samd8 Sar1b Satb2 Sbk1 Sbno1 Scamp2 Scn1a Scn1b Sestd1 Setd7 Sez6l2 Sfmbt2 Sfpq Sfxn5 Sgcd Sgpl1 Sgtb Sh3pxd2b Shank2 Shc3 Sipa1l3
Ski Slain1 Slc12a5 Slc12a6 Slc16a10 Slc17a8 Slc1a5 Slc22a15 Slc22a23 Slc24a2 Slc24a3 Slc35a1 Slc35e2 Slc43a2 Slc44a1 Slc45a3 Slc4a7 Slc6a15 Slc6a17 Smarca5 Smc1a Smc6 Smurf1 Smurf2 Snap91
Snn Socs6 Sorl1 Sox11 Sox6 Sp1 Sp4 Sp9 Spry3 Sptbn4 Srgap3 Srpk2 Srpra Ssbp2 Ssx2ip St6gal2 Stc1 Stk11 Stk35 Stk38 Stk38l Strbp Strn Stt3b Stx17
Stx1b Stxbp5l Styx Sv2a Syncrip Synj1 Syt7 Syt9 Tardbp Tbc1d1 Tbc1d12 Tbl1xr1 Tbr1 Tbx15 Tcf12 Tead1 Tef Tfap2c Thrb Tjp1 Tm4sf1 Tmem132b Tmem170b Tmem184a Tmem218
Tmem240 Tmem33 Tmem50b Tmem87b Tmf1 Tmtc4 Tnik Tnrc6b Top1 Tox3 Traf3 Tram2 Trim23 Trim24 Trim3 Trim33 Trim67 Trip12 Trmt6 Trmt9b Trpc3 Trpm3 Trps1 Tsc22d2 Tsn
Tspan2 Tspan33 Ttc28 Ttc9 Twist1 Ube2f Ube2k Ube2z Ubn2 Ulk2 Upf2 Usp24 Usp30 Usp36 Usp46 Vcpip1 Vgll2 Wnt2b Wwc1 Wwp2 Xkr4 Xkr7 Xrra1 Yipf6 Ythdc1
Ythdf3 Zbtb18 Zbtb20 Zbtb38 Zbtb4 Zbtb44 Zbtb47 Zc3h11a Zdhhc21 Zdhhc3 Zdhhc5 Zeb2 Zfp148 Zfp326 Zfp385b Zfp451 Zfp523 Zfp618 Zfp654 Zfp91 Zfyve16 Zkscan17 Zmym2 Zmynd11 Zzef1
